Methane metabolism in Pseudolactococcus plantarum NBRC 100936
Subsystem of 1348632.3 (emmamglass/ProbioticsAndWomensHealth), a genome-scale metabolic model of Pseudolactococcus plantarum NBRC 100936. It holds 8 reactions and 9 genes.
The model file names no subsystems; reactions are grouped by the subsystem or pathway that their identifiers have in BiGG, VMH, KEGG or MetaCyc, so a group may be only a fragment of its pathway.
Identifiers like mhi:Mhar_0798 are KEGG genes, often of other species, which seem to stand in for this genome's matching genes.

reaction | equation | compartment | EC | gene rule | PMID
rxn07849_c: rxn07849 | Formylmethanofuran + H2O ⇌ Methanofuran + Formate | cytosol | 1.2.99.5 | mhi:Mhar_0798 | -
rxn38706_c: S-FORMYLGLUTATHIONE-HYDROLASE-RXN | S-Formylglutathione + H2O ⇌ GSH + Formate + H+ | cytosol | 3.1.2.12 | pgi:PG_0425 | -
rxn03644_c: D-Arabino-Hex-3-Ulose-6-Phosphate Isomerase | D-arabino-6-Phospho-hex-3-ulose ⇌ D-fructose-6-phosphate | cytosol | 5.3.1.27 | mig:Metig_1088 or mst:Msp_0247 | -
rxn34257_c: Phosphofructokinase | ATP + D-fructose-6-phosphate ⇌ D-fructose-1,6-bisphosphate + ADP + H+ | cytosol | 2.7.1.11 | lpk:LACPI_1267 | -
rxn31218_c: Fructose-1,6-Bisphosphatase, Putative / D-Fructose-1,6-Bisphosphate 1-Phosphohydrolase, Putative / Fbpase, Putative | H2O + D-fructose-1,6-bisphosphate ⇌ Phosphate + D-fructose-6-phosphate | cytosol | 3.1.3.11 | lpk:LACPI_1296 | -
rxn31335_c: Fructose-Bisphosphate Aldolase, Putative | Glycerone-phosphate + Glyceraldehyde3-phosphate ⇌ D-fructose-1,6-bisphosphate | cytosol | 4.1.2.13 | lgr:LCGT_1652 | -
rxn15964_c: 5,10-methylenetetrahydromethanopterin:glycine hydroxymethyltransferase | H4MPT + L-Serine ⇌ H2O + Glycine + 5,10-Methylenetetrahydromethanopterin | cytosol | 2.1.2.-, 2.1.2.1 | lpk:LACPI_0747 | -
rxn03085_c: 5,10-Methylenetetrahydromethanopterin:coenzyme-F420 oxidoreductase | Reduced coenzyme F420 + 5,10-Methylenetetrahydromethanopterin ⇌ Coenzyme F420 + 5-Methyl-H4MPT + H+ | cytosol | 1.5.98.2, 1.5.99.11 | csu:CSUB_C0571 | -